# CDC2_LIKE_KINASE_FAMILY_PPC:4.5.2

Organism: Gossypium arboreum
Source: PlantGSEA

PPC:4.5.2 CDC2 Like Kinase Family

Genes (44):
Cotton_A_01035, Cotton_A_03349, Cotton_A_03656, Cotton_A_04571, Cotton_A_05825, Cotton_A_06752, Cotton_A_08058, Cotton_A_08146, Cotton_A_09145, Cotton_A_09643, Cotton_A_09698, Cotton_A_10347, Cotton_A_11170, Cotton_A_12692, Cotton_A_13019, Cotton_A_13038, Cotton_A_13039, Cotton_A_13775, Cotton_A_14138, Cotton_A_14916, Cotton_A_15017, Cotton_A_16222, Cotton_A_16793, Cotton_A_16858, Cotton_A_17243,
Cotton_A_17722, Cotton_A_18677, Cotton_A_19907, Cotton_A_21160, Cotton_A_21161, Cotton_A_22071, Cotton_A_22416, Cotton_A_26291, Cotton_A_27238, Cotton_A_27620, Cotton_A_28167, Cotton_A_33907, Cotton_A_34072, Cotton_A_36218, Cotton_A_37358, Cotton_A_38167, Cotton_A_38168, Cotton_A_38948, Cotton_A_39920
